A KEGG organism pathway
Organism: Bifidobacterium actinocoloniiforme (Prokaryotes > Bacteria > Actinomycetota > Bifidobacterium)
The steps and any description are KEGG's general ones. This genome's genes are matched to them by orthology.

Reactions:
  Riboflavin => FMN. ATP + Riboflavin <=> ADP + FMN (R00549, EC 2.7.1.26). Catalysed by riboflavin kinase / FMN adenylyltransferase: AB656_07170.
  FMN => FAD. ATP + FMN <=> Diphosphate + FAD (R00161, EC 2.7.7.2). Catalysed by riboflavin kinase / FMN adenylyltransferase: AB656_07170.
  FMN => Reduced FMN. Reduced FMN + NADP+ <=> FMN + NADPH + H+ (R05706, EC 1.5.1.38). Catalysed by FMN reductase (NADPH): AB656_06260.
  Dimethylallyl diphosphate => Dimethylallyl phosphate. Dimethylallyl diphosphate + H2O <=> Dimethylallyl phosphate + Orthophosphate (R12896, EC 3.6.1.-). Catalysed by ADP-ribose diphosphatase: AB656_01575, AB656_01600.

This pathway is Riboflavin metabolism - Bifidobacterium actinocoloniiforme.
KEGG pathway bact00740
Class: Metabolism > Metabolism of cofactors and vitamins
